Glycerol degradation via glycerol kinase pathway in Fictibacillus macauensis ZFHKF-1

Class: Polyol metabolism. Proteins placed by automatic annotation (unreviewed entries).

Sub-pathway: sn-glycerol 3-phosphate from glycerol
Step 1 of 1: glycerol kinase (EC 2.7.1.30). Genes: glpK (A374_18349, I8IWF2)
  glycerol + ATP = sn-glycerol 3-phosphate + ADP + H(+) [RHEA:21644]

Sub-pathway: glycerone phosphate from sn-glycerol 3-phosphate (anaerobic route)
Step 1 of 1: glycerol-3-phosphate dehydrogenase (EC 1.1.5.3). Genes: A374_18344 (I8UA40)
  a quinone + sn-glycerol 3-phosphate = dihydroxyacetone phosphate + a quinol [RHEA:18977]
